Pantothenate and CoA biosynthesis - Lysobacter helvus
KEGG pathway lhx00770
Organism: Lysobacter helvus (Prokaryotes > Bacteria > other Gammaproteobacteria > Lysobacter)
Derived from the reference map by orthology, which does not show that the pathway is active here.
Class: Metabolism > Metabolism of cofactors and vitamins

## Coenzyme A biosynthesis, pantothenate => CoA (module M00120, complete in this genome)
1) Pantothenate => D-4'-Phosphopantothenate. ATP + Pantothenate <=> ADP + D-4'-Phosphopantothenate (R03018, EC 2.7.1.33). Catalysed by type III pantothenate kinase: coaX (LYSHEL_09430).
2) D-4'-Phosphopantothenate => (R)-4'-Phosphopantothenoyl-L-cysteine. CTP + D-4'-Phosphopantothenate + L-Cysteine <=> CMP + Diphosphate + (R)-4'-Phosphopantothenoyl-L-cysteine (R04231, EC 6.3.2.5). Catalysed by phosphopantothenoylcysteine decarboxylase / phosphopantothenate---cysteine ligase: LYSHEL_14000.
3) (R)-4'-Phosphopantothenoyl-L-cysteine => Pantetheine 4'-phosphate. (R)-4'-Phosphopantothenoyl-L-cysteine <=> Pantetheine 4'-phosphate + CO2 (R03269, EC 4.1.1.36). Catalysed by phosphopantothenoylcysteine decarboxylase / phosphopantothenate---cysteine ligase: LYSHEL_14000.
4) Pantetheine 4'-phosphate <=> Dephospho-CoA. ATP + Pantetheine 4'-phosphate <=> Diphosphate + Dephospho-CoA (R03035, EC 2.7.7.3). Catalysed by pantetheine-phosphate adenylyltransferase: coaD (LYSHEL_20500).
5) Dephospho-CoA => CoA. ATP + Dephospho-CoA <=> ADP + CoA (R00130, EC 2.7.1.24). Catalysed by dephospho-CoA kinase: coaE (LYSHEL_07850).

## Pantothenate biosynthesis, valine/L-aspartate => pantothenate (module M00119, partly present)
1) L-Valine <=> 3-Methyl-2-oxobutanoic acid. L-Valine + 2-Oxoglutarate <=> 3-Methyl-2-oxobutanoic acid + L-Glutamate (R01214, EC 2.6.1.42). Catalysed by branched-chain amino acid aminotransferase: ilvE (LYSHEL_17750).
2) 3-Methyl-2-oxobutanoic acid => 2-Dehydropantoate. 5,10-Methylenetetrahydrofolate + 3-Methyl-2-oxobutanoic acid + H2O <=> Tetrahydrofolate + 2-Dehydropantoate (R01226, EC 2.1.2.11). Catalysed by 3-methyl-2-oxobutanoate hydroxymethyltransferase: panB (LYSHEL_23880).
3) 2-Dehydropantoate <=> (R)-Pantoate. Reaction R02472. No gene is listed for this step.
4) New starting compound: L-Aspartate => beta-Alanine. L-Aspartate <=> beta-Alanine + CO2 (R00489, EC 4.1.1.11). Catalysed by aspartate 1-decarboxylase: panD (LYSHEL_23900).
5) (R)-Pantoate + beta-Alanine => Pantothenate. ATP + (R)-Pantoate + beta-Alanine <=> AMP + Diphosphate + Pantothenate (R02473, EC 6.3.2.1). Catalysed by pantoate--beta-alanine ligase: panC (LYSHEL_23890).

## Further reactions
* Pantetheine 4'-phosphate <=> Dephospho-CoA. Dephospho-CoA + H2O <=> Pantetheine 4'-phosphate + AMP (R03036, EC 3.6.1.9). Catalysed by nucleoside triphosphate diphosphatase: mazG (LYSHEL_17580).
* CoA + Apo-[acyl-carrier protein] => Acyl-carrier protein + Adenosine 3',5'-bisphosphate. CoA + Apo-[acyl-carrier protein] <=> Adenosine 3',5'-bisphosphate + Acyl-carrier protein (R01625, EC 2.7.8.-). Catalysed by 4'-phosphopantetheinyl transferase: hetI (LYSHEL_11790).
* Pantetheine => Pantetheine 4'-phosphate. ATP + Pantetheine <=> ADP + Pantetheine 4'-phosphate (R02971, EC 2.7.1.33). Catalysed by type III pantothenate kinase: coaX.
* N-((R)-Pantothenoyl)-L-cysteine => (R)-4'-Phosphopantothenoyl-L-cysteine. ATP + N-((R)-Pantothenoyl)-L-cysteine <=> ADP + (R)-4'-Phosphopantothenoyl-L-cysteine (R04391, EC 2.7.1.33). Catalysed by type III pantothenate kinase: coaX.

## Modules complete in this genome
* Coenzyme A biosynthesis, pantothenate => CoA (M00120)
